Hydrogen sulfide biosynthesis in Altererythrobacter epoxidivorans

Class: Sulfur metabolism. Proteins placed by automatic annotation (unreviewed entries).

Sub-pathway: sulfite from sulfate
Step 1 of 3: sulfate adenylyltransferase (EC 2.7.7.4); adenylyl-sulfate kinase (EC 2.7.1.25). Genes: cysN (AMC99_00879, A0A0M3T9Z7)
  sulfate + ATP + H(+) = adenosine 5'-phosphosulfate + diphosphate [RHEA:18133]
  adenosine 5'-phosphosulfate + ATP = 3'-phosphoadenylyl sulfate + ADP + H(+) [RHEA:24152]
